UDP-N-acetyl-alpha-D-glucosamine biosynthesis in Aliidiomarina soli

Class: Nucleotide-sugar biosynthesis. Proteins placed by automatic annotation (unreviewed entries).

Sub-pathway: UDP-N-acetyl-alpha-D-glucosamine from N-acetyl-alpha-D-glucosamine 1-phosphate
Step 1 of 1: UDP-N-acetylglucosamine diphosphorylase (EC 2.7.7.23); glucosamine-1-phosphate N-acetyltransferase (EC 2.3.1.157). Genes: glmU (CWE14_03980, A0A432WIN1)
  N-acetyl-alpha-D-glucosamine 1-phosphate + UTP + H(+) = UDP-N-acetyl-alpha-D-glucosamine + diphosphate [RHEA:13509]
  alpha-D-glucosamine 1-phosphate + acetyl-CoA = N-acetyl-alpha-D-glucosamine 1-phosphate + CoA + H(+) [RHEA:13725]
